Solute transport > primary active transport > P-type ATPase superfamily > P4 family > phospholipid flippase complex
Oryza brachyantha, MapMan bin assignment (PLAZA 5.0)

Identifier: 24.1.2.4.1
Parent bin: Solute transport > primary active transport > P-type ATPase superfamily > P4 family
Child terms with annotated genes: Solute transport > primary active transport > P-type ATPase superfamily > P4 family > phospholipid flippase complex > P4-type ATPase component ALA (11); Solute transport > primary active transport > P-type ATPase superfamily > P4 family > phospholipid flippase complex > regulatory component ALIS (6)

Solute transport > primary active transport > P-type ATPase superfamily > P4 family > phospholipid flippase complex > P4-type ATPase component ALA (11):
- LOC102705063 (phospholipid-transporting ATPase 2-like)
- OB03G25620
- LOC102718093 (probable phospholipid-transporting ATPase 4)
- LOC102700691 (phospholipid-transporting ATPase 1-like)
- OB08G21160
- OB03G25610
- LOC102705125 (phospholipid-transporting ATPase 1-like)
- LOC102711744 (phospholipid-transporting ATPase 2-like)
- LOC102704422 (phospholipid-transporting ATPase 10-like)
- LOC102710625 (phospholipid-transporting ATPase 3)
- LOC102700438 (putative phospholipid-transporting ATPase 9)

Solute transport > primary active transport > P-type ATPase superfamily > P4 family > phospholipid flippase complex > regulatory component ALIS (6):
LOC102701753 OB03G43460 OB06G31660 LOC102716111 LOC102706071 OB05G31190
